Organism: Merismopedia glauca CCAP 1448/3. Proteins placed by automatic annotation (unreviewed entries).

Sub-pathway: L-tryptophan from chorismate
Step 2 of 5: anthranilate phosphoribosyltransferase (EC 2.4.2.18). Genes: trpD (C7B64_04130, A0A2T1C819)
  N-(5-phospho-beta-D-ribosyl)anthranilate + diphosphate = 5-phospho-alpha-D-ribose 1-diphosphate + anthranilate [RHEA:11768]
Step 3 of 5: phosphoribosylanthranilate isomerase (EC 5.3.1.24). Genes: trpF (C7B64_18175, A0A2T1BZS2)
  N-(5-phospho-beta-D-ribosyl)anthranilate = 1-(2-carboxyphenylamino)-1-deoxy-D-ribulose 5-phosphate [RHEA:21540]
Step 4 of 5: indole-3-glycerol-phosphate synthase (EC 4.1.1.48). Genes: trpC (C7B64_09845, A0A2T1C4M2)
  1-(2-carboxyphenylamino)-1-deoxy-D-ribulose 5-phosphate + H(+) = (1S,2R)-1-C-(indol-3-yl)glycerol 3-phosphate + CO2 + H2O [RHEA:23476]
Step 5 of 5: tryptophan synthase (EC 4.2.1.20). Genes: trpA (C7B64_20270, A0A2T1BYH5), trpB (C7B64_15055, A0A2T1C1C0)
  (1S,2R)-1-C-(indol-3-yl)glycerol 3-phosphate + L-serine = D-glyceraldehyde 3-phosphate + L-tryptophan + H2O [RHEA:10532]

Pathway: L-tryptophan biosynthesis (amino-acid biosynthesis) in Merismopedia glauca CCAP 1448/3.
